A KEGG organism pathway
Organism: Heyndrickxia vini (Prokaryotes > Bacteria > Bacilli > Heyndrickxia)
Genes are placed on KEGG's reference pathway by orthology. The organism may not use every step.
Only part of this genome's gene assignments is listed here.

## Reactions
* 4-Methylcatechol => 2-Hydroxy-5-methyl-cis,cis-muconic semialdehyde. 4-Methylcatechol + Oxygen <=> 2-Hydroxy-5-methyl-cis,cis-muconic semialdehyde (R05295, EC 1.13.11.2). Catalysed by catechol 2,3-dioxygenase: I5776_03065.
* 2-Hydroxy-5-methyl-cis,cis-muconate <=> 2-Oxo-5-methyl-cis-muconate (R05389, EC 5.3.2.6). Catalysed by 4-oxalocrotonate tautomerase: I5776_20180.
* 2,3-Dihydroxytoluene => 2-Hydroxy-6-keto-2,4-heptadienoate. 2,3-Dihydroxytoluene + Oxygen <=> 2-Hydroxy-6-keto-2,4-heptadienoate (R04089, EC 1.13.11.2). Catalysed by catechol 2,3-dioxygenase: I5776_03065.

This pathway is Xylene degradation - Heyndrickxia vini.
KEGG pathway bvj00622
Class: Metabolism > Xenobiotics biodegradation and metabolism
